Coenzyme metabolism > chlorophyll metabolism > chlorophyll biosynthesis
Panicum hallii, MapMan bin assignment (PLAZA 5.0)

Identifier: 7.13.1
Parent bin: Coenzyme metabolism > chlorophyll metabolism
Child terms with annotated genes: Coenzyme metabolism > chlorophyll metabolism > chlorophyll biosynthesis > magnesium-chelatase complex (4); Coenzyme metabolism > chlorophyll metabolism > chlorophyll biosynthesis > Mg-protoporphyrin IX O-methyltransferase (CHLM) (1); Coenzyme metabolism > chlorophyll metabolism > chlorophyll biosynthesis > Mg-protoporphyrin IX monomethylester cyclase complex (2); Coenzyme metabolism > chlorophyll metabolism > chlorophyll biosynthesis > protochlorophyllide oxidoreductase (POR) activities (5); Coenzyme metabolism > chlorophyll metabolism > chlorophyll biosynthesis > chlorophyll synthase (CHLG) (1); Coenzyme metabolism > chlorophyll metabolism > chlorophyll biosynthesis > chlorophyllide a oxygenase (CAO) (1); Coenzyme metabolism > chlorophyll metabolism > chlorophyll biosynthesis > divinyl chlorophyllide-a 8-vinyl-reductase (DVR) (1); Coenzyme metabolism > chlorophyll metabolism > chlorophyll biosynthesis > de novo phytyl-diphosphate biosynthesis (2)

Coenzyme metabolism > chlorophyll metabolism > chlorophyll biosynthesis > magnesium-chelatase complex (4):
Pahal.3G042700, Pahal.7G013200, Pahal.8G101300, Pahal.9G038800

Coenzyme metabolism > chlorophyll metabolism > chlorophyll biosynthesis > Mg-protoporphyrin IX O-methyltransferase (CHLM) (1):
Pahal.4G339800

Coenzyme metabolism > chlorophyll metabolism > chlorophyll biosynthesis > Mg-protoporphyrin IX monomethylester cyclase complex (2):
Pahal.5G410000, Pahal.9G478700

Coenzyme metabolism > chlorophyll metabolism > chlorophyll biosynthesis > protochlorophyllide oxidoreductase (POR) activities (5):
Pahal.2G251800, Pahal.6G196600, Pahal.7G339200, Pahal.9G205900, Pahal.9G527700

Coenzyme metabolism > chlorophyll metabolism > chlorophyll biosynthesis > chlorophyll synthase (CHLG) (1):
- Pahal.5G012500

Coenzyme metabolism > chlorophyll metabolism > chlorophyll biosynthesis > chlorophyllide a oxygenase (CAO) (1):
- Pahal.5G010700

Coenzyme metabolism > chlorophyll metabolism > chlorophyll biosynthesis > divinyl chlorophyllide-a 8-vinyl-reductase (DVR) (1):
Pahal.9G465700

Coenzyme metabolism > chlorophyll metabolism > chlorophyll biosynthesis > de novo phytyl-diphosphate biosynthesis (2):
Pahal.1G381100, Pahal.5G421000
